Pathway: Phenylalanine, tyrosine and tryptophan biosynthesis - Pseudoxanthomonas japonensis
KEGG pathway pjp00400
Organism: Pseudoxanthomonas japonensis (Prokaryotes > Bacteria > other Gammaproteobacteria > Pseudoxanthomonas)
Projected from a reference pathway through KEGG orthologs, so not all of it need apply to this organism.
Only part of this genome's gene assignments is listed here.
Class: Metabolism > Amino acid metabolism

Shikimate pathway, phosphoenolpyruvate + erythrose-4P => chorismate (module M00022, complete in this genome)
(1) Phosphoenolpyruvate + D-Erythrose 4-phosphate => 2-Dehydro-3-deoxy-D-arabino-heptonate 7-phosphate. Phosphoenolpyruvate + D-Erythrose 4-phosphate + H2O <=> 2-Dehydro-3-deoxy-D-arabino-heptonate 7-phosphate + Orthophosphate (R01826, EC 2.5.1.54). Catalysed by 3-deoxy-7-phosphoheptulonate synthase: LAG73_00810, LAG73_12480.
(2) 2-Dehydro-3-deoxy-D-arabino-heptonate 7-phosphate => 3-Dehydroquinate. 2-Dehydro-3-deoxy-D-arabino-heptonate 7-phosphate <=> 3-Dehydroquinate + Orthophosphate (R03083, EC 4.2.3.4). Catalysed by 3-dehydroquinate synthase: aroB (LAG73_02635).
(3) 3-Dehydroquinate <=> 3-Dehydroshikimate. 3-Dehydroquinate <=> 3-Dehydroshikimate + H2O (R03084, EC 4.2.1.10). Catalysed by 3-dehydroquinate dehydratase I: LAG73_17320; 3-dehydroquinate dehydratase II: aroQ (LAG73_00755).
(4) 3-Dehydroshikimate <=> Shikimate. Shikimate + NADP+ <=> 3-Dehydroshikimate + NADPH + H+ (R02413, EC 1.1.1.25). Catalysed by shikimate dehydrogenase: aroE (LAG73_16800).
(5) Shikimate => Shikimate 3-phosphate. ATP + Shikimate <=> ADP + Shikimate 3-phosphate (R02412, EC 2.7.1.71). Catalysed by shikimate kinase: LAG73_02640.
(6) Shikimate 3-phosphate <=> 5-O-(1-Carboxyvinyl)-3-phosphoshikimate. Phosphoenolpyruvate + Shikimate 3-phosphate <=> Orthophosphate + 5-O-(1-Carboxyvinyl)-3-phosphoshikimate (R03460, EC 2.5.1.19). Catalysed by 3-phosphoshikimate 1-carboxyvinyltransferase: aroA (LAG73_08625).
(7) 5-O-(1-Carboxyvinyl)-3-phosphoshikimate => Chorismate. 5-O-(1-Carboxyvinyl)-3-phosphoshikimate <=> Chorismate + Orthophosphate (R01714, EC 4.2.3.5). Catalysed by chorismate synthase: aroC (LAG73_05040).

Tryptophan biosynthesis, chorismate => tryptophan (module M00023, complete in this genome)
(1) Chorismate => Anthranilate. Chorismate + Ammonia <=> Anthranilate + Pyruvate + H2O (R00985, EC 4.1.3.27). Catalysed by anthranilate synthase component I: trpE (LAG73_14320); anthranilate synthase component II: LAG73_14315. Alternatively: Chorismate + L-Glutamine <=> Anthranilate + Pyruvate + L-Glutamate (R00986, EC 4.1.3.27). Catalysed by anthranilate synthase component I: trpE; anthranilate synthase component II: LAG73_14315.
(2) Anthranilate <=> N-(5-Phospho-D-ribosyl)anthranilate. N-(5-Phospho-D-ribosyl)anthranilate + Diphosphate <=> Anthranilate + 5-Phospho-alpha-D-ribose 1-diphosphate (R01073, EC 2.4.2.18). Catalysed by anthranilate phosphoribosyltransferase: trpD (LAG73_14310).
(3) N-(5-Phospho-D-ribosyl)anthranilate <=> 1-(2-Carboxyphenylamino)-1-deoxy-D-ribulose 5-phosphate (R03509, EC 5.3.1.24). Catalysed by phosphoribosylanthranilate isomerase: LAG73_05065.
(4) 1-(2-Carboxyphenylamino)-1-deoxy-D-ribulose 5-phosphate <=> Indoleglycerol phosphate. 1-(2-Carboxyphenylamino)-1-deoxy-D-ribulose 5-phosphate <=> Indoleglycerol phosphate + CO2 + H2O (R03508, EC 4.1.1.48). Catalysed by indole-3-glycerol phosphate synthase: trpC (LAG73_14300).
(5) Indoleglycerol phosphate <=> L-Tryptophan. L-Serine + Indoleglycerol phosphate <=> L-Tryptophan + D-Glyceraldehyde 3-phosphate + H2O (R02722, EC 4.2.1.20). Catalysed by tryptophan synthase alpha chain: trpA (LAG73_05085); tryptophan synthase beta chain: trpB (LAG73_05075).

Phenylalanine biosynthesis, chorismate => phenylpyruvate => phenylalanine (module M00024, complete in this genome)
(1) Chorismate <=> Prephenate (R01715, EC 5.4.99.5). Catalysed by chorismate mutase / prephenate dehydratase: pheA (LAG73_08630).
(2) Prephenate => Phenylpyruvate. Prephenate <=> Phenylpyruvate + H2O + CO2 (R01373, EC 4.2.1.51). Catalysed by chorismate mutase / prephenate dehydratase: pheA.
(3) Phenylpyruvate <=> L-Phenylalanine. L-Phenylalanine + 2-Oxoglutarate <=> Phenylpyruvate + L-Glutamate (R00694, EC 2.6.1.1, 2.6.1.57, 2.6.1.9). Catalysed by aspartate aminotransferase: LAG73_12450; histidinol-phosphate aminotransferase: hisC (LAG73_09475); aromatic-amino-acid transaminase: LAG73_06100.

Tyrosine biosynthesis, chorismate => HPP => tyrosine (module M00025, complete in this genome)
(1) Chorismate <=> Prephenate. Reaction R01715 (pheA), as in step 1 of module M00024.
(2) Prephenate <=> 3-(4-Hydroxyphenyl)pyruvate. Prephenate + NAD+ <=> 3-(4-Hydroxyphenyl)pyruvate + CO2 + NADH + H+ (R01728, EC 1.3.1.12). Catalysed by prephenate dehydrogenase: LAG73_06700.
(3) 3-(4-Hydroxyphenyl)pyruvate <=> L-Tyrosine. L-Tyrosine + 2-Oxoglutarate <=> 3-(4-Hydroxyphenyl)pyruvate + L-Glutamate (R00734, EC 2.6.1.1, 2.6.1.57, 2.6.1.9). Catalysed by aspartate aminotransferase: LAG73_12450; histidinol-phosphate aminotransferase: hisC; aromatic-amino-acid transaminase: LAG73_06100.

Further reactions
* Prephenate => L-Arogenate. Oxaloacetate + L-Arogenate <=> L-Aspartate + Prephenate (R01731, EC 2.6.1.57). Catalysed by aromatic-amino-acid transaminase: LAG73_06100.
* L-Arogenate => L-Phenylalanine. L-Arogenate <=> L-Phenylalanine + H2O + CO2 (R00691, EC 4.2.1.51). Catalysed by chorismate mutase / prephenate dehydratase: pheA.
* Indoleglycerol phosphate <=> Indole. Indoleglycerol phosphate <=> Indole + D-Glyceraldehyde 3-phosphate (R02340, EC 4.2.1.20). Catalysed by tryptophan synthase alpha chain: trpA; tryptophan synthase beta chain: trpB.
* Indole => L-Tryptophan. L-Serine + Indole <=> L-Tryptophan + H2O (R00674, EC 4.2.1.20). Catalysed by tryptophan synthase alpha chain: trpA; tryptophan synthase beta chain: trpB.
* L-Phenylalanine => L-Tyrosine. Tetrahydrobiopterin + L-Phenylalanine + Oxygen <=> Dihydrobiopterin + L-Tyrosine + H2O (R01795, EC 1.14.16.1). Catalysed by phenylalanine-4-hydroxylase: phhA (LAG73_17565).

Modules complete in this genome
* Shikimate pathway, phosphoenolpyruvate + erythrose-4P => chorismate (M00022)
* Tryptophan biosynthesis, chorismate => tryptophan (M00023)
* Phenylalanine biosynthesis, chorismate => phenylpyruvate => phenylalanine (M00024)
* Tyrosine biosynthesis, chorismate => HPP => tyrosine (M00025)
